Clusters of the STRING functional association network
Organism: Ophiocordyceps sp. camponotileonardi
Each line gives the genes, then the name.

CP532_3202 (ANK_REP_REGION domain-containing protein); CP532_6288 (Uncharacterized protein); CP532_6094 (GMC_OxRdtase_N domain-containing protein); CP532_3855 (Uncharacterized protein); CP532_3089 (Fungal_trans domain-containing protein); CP532_1092 (Uncharacterized protein); CP532_3147 (Uncharacterized protein); CP532_2884 (Uncharacterized protein); CP532_5925 (Putative aspartyl protease); CP532_0735 (GMC_OxRdtase_N domain-containing protein); CP532_3174 (Uncharacterized protein); CP532_3134 (GMC_OxRdtase_N domain-containing protein); CP532_4416 (GMC_OxRdtase_N domain-containing protein); CP532_2160 (Uncharacterized protein); CP532_2322 (Uncharacterized protein); CP532_4982 (ANK_REP_REGION domain-containing protein); CP532_2818 (Uncharacterized protein); CP532_1880 (Aldedh domain-containing protein); CP532_5876 (GMC_OxRdtase_N domain-containing protein); CP532_5952 (GMC_OxRdtase_N domain-containing protein); CP532_1351 (Zn(2)-C6 fungal-type domain-containing protein); CP532_4164 (Uncharacterized protein); CP532_3227 (ANK_REP_REGION domain-containing protein); CP532_5470 (Uncharacterized protein); CP532_5510 (Uncharacterized protein); CP532_2961 (Uncharacterized protein); CP532_6182 (ANK_REP_REGION domain-containing protein); CP532_5466 (Uncharacterized protein); CP532_1780 (GMC_OxRdtase_N domain-containing protein); CP532_5553 (GMC_OxRdtase_N domain-containing protein) -> Choline catabolism, and Ankyrin repeats
CP532_4830 (Uncharacterized protein); CP532_5731 (Complex1_49kDa domain-containing protein); CP532_2485 (Pyrid_ox_like domain-containing protein); CP532_2996 (NADH dehydrogenase [ubiquinone] flavoprotein 1, mitochondrial); CP532_1430 (DAO domain-containing protein); CP532_6206 (Uncharacterized protein) -> NADH dehydrogenase (quinone) activity
CP532_1445 (Uncharacterized protein); CP532_6551 (Uncharacterized protein); CP532_4758 (Uncharacterized protein); CP532_6945 (Cytochrome c oxidase subunit); CP532_6506 (Uncharacterized protein); CP532_2705 (Uncharacterized protein); CP532_2143 (Uncharacterized protein); CP532_4697 (Uncharacterized protein); CP532_3624 (Cytochrome c domain-containing protein); CP532_3043 (Cytochrome b-c1 complex subunit 7); CP532_6817 (Uncharacterized protein); CP532_1345 (Uncharacterized protein); CP532_6848 (C2H2-type domain-containing protein); CP532_2175 (Uncharacterized protein); CP532_5443 (Uncharacterized protein); CP532_1851 (Uncharacterized protein); CP532_0572 (Cytochrome c domain-containing protein); CP532_0655 (Cytochrome c oxidase subunit 6A, mitochondrial) -> Cytochrome complex, and Peptidase M16, zinc-binding site
CP532_6551 (Uncharacterized protein); CP532_6945 (Cytochrome c oxidase subunit); CP532_6506 (Uncharacterized protein); CP532_2143 (Uncharacterized protein); CP532_3043 (Cytochrome b-c1 complex subunit 7); CP532_6848 (C2H2-type domain-containing protein); CP532_2175 (Uncharacterized protein); CP532_1851 (Uncharacterized protein); CP532_0572 (Cytochrome c domain-containing protein); CP532_0655 (Cytochrome c oxidase subunit 6A, mitochondrial) -> Cytochrome complex
CP532_6506 (Uncharacterized protein); CP532_2143 (Uncharacterized protein); CP532_3043 (Cytochrome b-c1 complex subunit 7); CP532_1851 (Uncharacterized protein); CP532_0572 (Cytochrome c domain-containing protein) -> Mitochondrial electron transport, ubiquinol to cytochrome c
CP532_3202 (ANK_REP_REGION domain-containing protein); CP532_6288 (Uncharacterized protein); CP532_3855 (Uncharacterized protein); CP532_3089 (Fungal_trans domain-containing protein); CP532_1092 (Uncharacterized protein); CP532_3147 (Uncharacterized protein); CP532_5925 (Putative aspartyl protease); CP532_0735 (GMC_OxRdtase_N domain-containing protein); CP532_3134 (GMC_OxRdtase_N domain-containing protein); CP532_4416 (GMC_OxRdtase_N domain-containing protein); CP532_2160 (Uncharacterized protein); CP532_4982 (ANK_REP_REGION domain-containing protein); CP532_2818 (Uncharacterized protein); CP532_1880 (Aldedh domain-containing protein); CP532_5952 (GMC_OxRdtase_N domain-containing protein); CP532_1351 (Zn(2)-C6 fungal-type domain-containing protein); CP532_4164 (Uncharacterized protein); CP532_3227 (ANK_REP_REGION domain-containing protein); CP532_5510 (Uncharacterized protein); CP532_2961 (Uncharacterized protein); CP532_6182 (ANK_REP_REGION domain-containing protein); CP532_5466 (Uncharacterized protein); CP532_1780 (GMC_OxRdtase_N domain-containing protein); CP532_5553 (GMC_OxRdtase_N domain-containing protein) -> Choline catabolism, and Ankyrin repeat
CP532_6551 (Uncharacterized protein); CP532_6945 (Cytochrome c oxidase subunit); CP532_6848 (C2H2-type domain-containing protein); CP532_2175 (Uncharacterized protein); CP532_0655 (Cytochrome c oxidase subunit 6A, mitochondrial) -> Mitochondrial respiratory chain complex IV
CP532_3202 (ANK_REP_REGION domain-containing protein); CP532_6288 (Uncharacterized protein); CP532_3855 (Uncharacterized protein); CP532_3089 (Fungal_trans domain-containing protein); CP532_1092 (Uncharacterized protein); CP532_5925 (Putative aspartyl protease); CP532_2160 (Uncharacterized protein); CP532_4982 (ANK_REP_REGION domain-containing protein); CP532_2818 (Uncharacterized protein); CP532_5952 (GMC_OxRdtase_N domain-containing protein); CP532_1351 (Zn(2)-C6 fungal-type domain-containing protein); CP532_4164 (Uncharacterized protein); CP532_3227 (ANK_REP_REGION domain-containing protein); CP532_5510 (Uncharacterized protein); CP532_2961 (Uncharacterized protein); CP532_5466 (Uncharacterized protein); CP532_1780 (GMC_OxRdtase_N domain-containing protein) -> Mixed, incl. GMC oxidoreductase, and Ankyrin repeat
CP532_3855 (Uncharacterized protein); CP532_3089 (Fungal_trans domain-containing protein); CP532_1092 (Uncharacterized protein); CP532_5925 (Putative aspartyl protease); CP532_2818 (Uncharacterized protein); CP532_5952 (GMC_OxRdtase_N domain-containing protein); CP532_1351 (Zn(2)-C6 fungal-type domain-containing protein); CP532_4164 (Uncharacterized protein); CP532_3227 (ANK_REP_REGION domain-containing protein); CP532_2961 (Uncharacterized protein); CP532_5466 (Uncharacterized protein); CP532_1780 (GMC_OxRdtase_N domain-containing protein) -> Mixed, incl. GMC oxidoreductase, and Early endosome to late endosome transport
CP532_6343 (Uncharacterized protein); CP532_1677 (Uncharacterized protein); CP532_5114 (Uncharacterized protein); CP532_5831 (Uncharacterized protein); CP532_1648 (Protein arginine methyltransferase NDUFAF7); CP532_0628 (CIA30 domain-containing protein) -> NADH dehydrogenase complex assembly
CP532_1062 (MFS domain-containing protein); CP532_3077 (MFS domain-containing protein); CP532_4778 (Uncharacterized protein); CP532_0408 (Uncharacterized protein); CP532_4579 (SRR1 domain-containing protein); CP532_4504 (MFS domain-containing protein); CP532_0138 (MFS domain-containing protein); CP532_5701 (Uncharacterized protein); CP532_5134 (HET domain-containing protein); CP532_3342 (Oxidoreductase-like domain-containing protein); CP532_0460 (Zn(2)-C6 fungal-type domain-containing protein); CP532_2007 (MFS domain-containing protein); CP532_6579 (MFS domain-containing protein); CP532_5855 (MFS domain-containing protein); CP532_0801 (MFS domain-containing protein); CP532_6671 (Uncharacterized protein) -> Mixed, incl. Sugar/inositol transporter, and Glutaminase activity
CP532_1062 (MFS domain-containing protein); CP532_3077 (MFS domain-containing protein); CP532_0408 (Uncharacterized protein); CP532_4504 (MFS domain-containing protein); CP532_5701 (Uncharacterized protein); CP532_5134 (HET domain-containing protein); CP532_3342 (Oxidoreductase-like domain-containing protein); CP532_2007 (MFS domain-containing protein); CP532_6579 (MFS domain-containing protein); CP532_0801 (MFS domain-containing protein); CP532_6671 (Uncharacterized protein) -> Sugar/inositol transporter, and Glutaminase activity
CP532_1062 (MFS domain-containing protein); CP532_0408 (Uncharacterized protein); CP532_5701 (Uncharacterized protein); CP532_3342 (Oxidoreductase-like domain-containing protein); CP532_6579 (MFS domain-containing protein) -> Glutaminase activity, and Sugar/inositol transporter
CP532_3855 (Uncharacterized protein); CP532_3089 (Fungal_trans domain-containing protein); CP532_5925 (Putative aspartyl protease); CP532_2818 (Uncharacterized protein); CP532_1351 (Zn(2)-C6 fungal-type domain-containing protein); CP532_4164 (Uncharacterized protein); CP532_2961 (Uncharacterized protein) -> Mixed, incl. Early endosome to late endosome transport, and Soluble quinoprotein glucose/sorbosone dehydrogenase
CP532_4504 (MFS domain-containing protein); CP532_5134 (HET domain-containing protein); CP532_2007 (MFS domain-containing protein); CP532_0801 (MFS domain-containing protein); CP532_6671 (Uncharacterized protein) -> Sugar/inositol transporter, and Nucleoside phosphorylase superfamily
CP532_2932 (MFS domain-containing protein); CP532_0388 (MFS domain-containing protein); CP532_4990 (MFS domain-containing protein); CP532_1469 (MFS domain-containing protein); CP532_5796 (MFS domain-containing protein); CP532_1481 (MFS domain-containing protein); CP532_5932 (MFS domain-containing protein); CP532_1579 (MFS domain-containing protein); CP532_1077 (MFS domain-containing protein); CP532_2943 (MFS domain-containing protein); CP532_4033 (MFS domain-containing protein); CP532_2781 (MFS domain-containing protein); CP532_6260 (MFS domain-containing protein) -> Sphingolipid de novo biosynthesis
CP532_5932 (MFS domain-containing protein); CP532_1579 (MFS domain-containing protein); CP532_1077 (MFS domain-containing protein); CP532_2943 (MFS domain-containing protein); CP532_6260 (MFS domain-containing protein) -> Sphingolipid de novo biosynthesis
CP532_2767 (Uncharacterized protein); CP532_5002 (Uncharacterized protein); CP532_5973 (Telo_bind domain-containing protein); CP532_4613 (Uncharacterized protein); CP532_1758 (Uncharacterized protein); CP532_4337 (Uncharacterized protein); CP532_0309 (Uncharacterized protein); CP532_5877 (Hva1_TUDOR domain-containing protein); CP532_4106 (Aspzincin_M35 domain-containing protein); CP532_2645 (Uncharacterized protein); CP532_6670 (Uncharacterized protein) -> Mostly uncharacterized, incl. 7-methylguanosine cap hypermethylation, and RNAse P Rpr2/Rpp21/SNM1 subunit domain
CP532_1758 (Uncharacterized protein); CP532_0309 (Uncharacterized protein); CP532_4106 (Aspzincin_M35 domain-containing protein); CP532_2645 (Uncharacterized protein); CP532_6670 (Uncharacterized protein) -> Mixed, incl. 7-methylguanosine cap hypermethylation, and RNAse P Rpr2/Rpp21/SNM1 subunit domain
CP532_1061 (MFS domain-containing protein); CP532_0932 (Lactamase_B domain-containing protein); CP532_0988 (Uncharacterized protein); CP532_4939 (Uncharacterized protein); CP532_2580 (Abhydrolase_3 domain-containing protein); CP532_2126 (MBOAT_2 domain-containing protein); CP532_0960 (54S ribosomal protein L31, mitochondrial); CP532_6956 (Uncharacterized protein); CP532_4627 (Pyr_redox_2 domain-containing protein); CP532_1742 (MFS domain-containing protein); CP532_3876 (MFS domain-containing protein); CP532_4150 (Uncharacterized protein); CP532_2715 (Lactamase_B domain-containing protein); CP532_3194 (Uncharacterized protein); CP532_2330 (Uncharacterized protein); CP532_5659 (Uncharacterized protein); CP532_4473 (Uncharacterized protein); CP532_4596 (Uncharacterized protein); CP532_3092 (Uncharacterized protein); CP532_3336 (MFS domain-containing protein); CP532_1866 (Nudix hydrolase domain-containing protein); CP532_6744 (AB hydrolase-1 domain-containing protein); CP532_5719 (Uncharacterized protein); CP532_3468 (AB hydrolase-1 domain-containing protein); CP532_0080 (MFS domain-containing protein); CP532_6483 (MFS domain-containing protein); CP532_6017 (Uncharacterized protein); CP532_3290 (Uncharacterized protein); CP532_3159 (Uncharacterized protein); CP532_2971 (Abhydrolase_3 domain-containing protein); CP532_1018 (Uncharacterized protein); CP532_4572 (Uncharacterized protein); CP532_2018 (Pyr_redox_2 domain-containing protein); CP532_0177 (RNase III domain-containing protein); CP532_5547 (MFS domain-containing protein); CP532_3963 (Uncharacterized protein); CP532_4109 (Uncharacterized protein); CP532_4308 (Uncharacterized protein); CP532_5285 (Uncharacterized protein); CP532_2021 (Uncharacterized protein); CP532_6680 (MFS domain-containing protein); CP532_0336 (MFS domain-containing protein); CP532_0680 (Uncharacterized protein); CP532_6171 (Uncharacterized protein); CP532_4040 (Pyr_redox_2 domain-containing protein); CP532_4058 (Uncharacterized protein); CP532_6181 (Abhydrolase_3 domain-containing protein); CP532_1689 (MFS domain-containing protein); CP532_2978 (Uncharacterized protein); CP532_6847 (MFS domain-containing protein); CP532_6815 (Abhydrolase_3 domain-containing protein); CP532_6123 (Uncharacterized protein) -> Mixed, incl. Inositol transporters, and N,N-dimethylaniline monooxygenase activity
CP532_0932 (Lactamase_B domain-containing protein); CP532_2580 (Abhydrolase_3 domain-containing protein); CP532_2126 (MBOAT_2 domain-containing protein); CP532_6956 (Uncharacterized protein); CP532_4627 (Pyr_redox_2 domain-containing protein); CP532_4150 (Uncharacterized protein); CP532_2715 (Lactamase_B domain-containing protein); CP532_3194 (Uncharacterized protein); CP532_2330 (Uncharacterized protein); CP532_5659 (Uncharacterized protein); CP532_4473 (Uncharacterized protein); CP532_3092 (Uncharacterized protein); CP532_1866 (Nudix hydrolase domain-containing protein); CP532_6744 (AB hydrolase-1 domain-containing protein); CP532_5719 (Uncharacterized protein); CP532_3468 (AB hydrolase-1 domain-containing protein); CP532_6017 (Uncharacterized protein); CP532_3290 (Uncharacterized protein); CP532_3159 (Uncharacterized protein); CP532_2971 (Abhydrolase_3 domain-containing protein); CP532_4572 (Uncharacterized protein); CP532_2018 (Pyr_redox_2 domain-containing protein); CP532_5285 (Uncharacterized protein); CP532_2021 (Uncharacterized protein); CP532_0680 (Uncharacterized protein); CP532_6171 (Uncharacterized protein); CP532_4040 (Pyr_redox_2 domain-containing protein); CP532_4058 (Uncharacterized protein); CP532_6181 (Abhydrolase_3 domain-containing protein); CP532_2978 (Uncharacterized protein); CP532_6815 (Abhydrolase_3 domain-containing protein) -> Mixed, incl. N,N-dimethylaniline monooxygenase activity, and Alpha/beta hydrolase fold-3
CP532_0932 (Lactamase_B domain-containing protein); CP532_2580 (Abhydrolase_3 domain-containing protein); CP532_2126 (MBOAT_2 domain-containing protein); CP532_4627 (Pyr_redox_2 domain-containing protein); CP532_4150 (Uncharacterized protein); CP532_2715 (Lactamase_B domain-containing protein); CP532_3194 (Uncharacterized protein); CP532_2330 (Uncharacterized protein); CP532_5659 (Uncharacterized protein); CP532_1866 (Nudix hydrolase domain-containing protein); CP532_6744 (AB hydrolase-1 domain-containing protein); CP532_5719 (Uncharacterized protein); CP532_3468 (AB hydrolase-1 domain-containing protein); CP532_6017 (Uncharacterized protein); CP532_3290 (Uncharacterized protein); CP532_3159 (Uncharacterized protein); CP532_2971 (Abhydrolase_3 domain-containing protein); CP532_4572 (Uncharacterized protein); CP532_2018 (Pyr_redox_2 domain-containing protein); CP532_5285 (Uncharacterized protein); CP532_2021 (Uncharacterized protein); CP532_0680 (Uncharacterized protein); CP532_6171 (Uncharacterized protein); CP532_4040 (Pyr_redox_2 domain-containing protein); CP532_6181 (Abhydrolase_3 domain-containing protein); CP532_6815 (Abhydrolase_3 domain-containing protein) -> Mixed, incl. N,N-dimethylaniline monooxygenase activity, and Alpha/beta hydrolase fold-3
CP532_2580 (Abhydrolase_3 domain-containing protein); CP532_2126 (MBOAT_2 domain-containing protein); CP532_4627 (Pyr_redox_2 domain-containing protein); CP532_5659 (Uncharacterized protein); CP532_6744 (AB hydrolase-1 domain-containing protein); CP532_5719 (Uncharacterized protein); CP532_3468 (AB hydrolase-1 domain-containing protein); CP532_6017 (Uncharacterized protein); CP532_3290 (Uncharacterized protein); CP532_3159 (Uncharacterized protein); CP532_2971 (Abhydrolase_3 domain-containing protein); CP532_4572 (Uncharacterized protein); CP532_2018 (Pyr_redox_2 domain-containing protein); CP532_5285 (Uncharacterized protein); CP532_2021 (Uncharacterized protein); CP532_0680 (Uncharacterized protein); CP532_6171 (Uncharacterized protein); CP532_4040 (Pyr_redox_2 domain-containing protein); CP532_6181 (Abhydrolase_3 domain-containing protein); CP532_6815 (Abhydrolase_3 domain-containing protein) -> Mixed, incl. N,N-dimethylaniline monooxygenase activity, and Alpha/beta hydrolase fold-3
CP532_2580 (Abhydrolase_3 domain-containing protein); CP532_2126 (MBOAT_2 domain-containing protein); CP532_6744 (AB hydrolase-1 domain-containing protein); CP532_5719 (Uncharacterized protein); CP532_3468 (AB hydrolase-1 domain-containing protein); CP532_2971 (Abhydrolase_3 domain-containing protein); CP532_4572 (Uncharacterized protein); CP532_2018 (Pyr_redox_2 domain-containing protein); CP532_5285 (Uncharacterized protein); CP532_4040 (Pyr_redox_2 domain-containing protein); CP532_6181 (Abhydrolase_3 domain-containing protein); CP532_6815 (Abhydrolase_3 domain-containing protein) -> Mixed, incl. Alpha/beta hydrolase fold-3, and Flavin-binding monooxygenase-like
CP532_2580 (Abhydrolase_3 domain-containing protein); CP532_6744 (AB hydrolase-1 domain-containing protein); CP532_2971 (Abhydrolase_3 domain-containing protein); CP532_2018 (Pyr_redox_2 domain-containing protein); CP532_4040 (Pyr_redox_2 domain-containing protein); CP532_6815 (Abhydrolase_3 domain-containing protein) -> Alpha/beta hydrolase fold-3, and Flavin-binding monooxygenase-like
CP532_4627 (Pyr_redox_2 domain-containing protein); CP532_5659 (Uncharacterized protein); CP532_3159 (Uncharacterized protein); CP532_2021 (Uncharacterized protein); CP532_0680 (Uncharacterized protein); CP532_6171 (Uncharacterized protein) -> Flavin monooxygenase-like, and Chloramphenicol acetyltransferase-like domain superfamily
CP532_1061 (MFS domain-containing protein); CP532_0988 (Uncharacterized protein); CP532_4939 (Uncharacterized protein); CP532_0960 (54S ribosomal protein L31, mitochondrial); CP532_1742 (MFS domain-containing protein); CP532_3876 (MFS domain-containing protein); CP532_4596 (Uncharacterized protein); CP532_3336 (MFS domain-containing protein); CP532_0080 (MFS domain-containing protein); CP532_6483 (MFS domain-containing protein); CP532_1018 (Uncharacterized protein); CP532_0177 (RNase III domain-containing protein); CP532_5547 (MFS domain-containing protein); CP532_3963 (Uncharacterized protein); CP532_4109 (Uncharacterized protein); CP532_4308 (Uncharacterized protein); CP532_6680 (MFS domain-containing protein); CP532_0336 (MFS domain-containing protein); CP532_1689 (MFS domain-containing protein); CP532_6847 (MFS domain-containing protein); CP532_6123 (Uncharacterized protein) -> Inositol transporters, and ATPase inhibitor activity
CP532_1061 (MFS domain-containing protein); CP532_0988 (Uncharacterized protein); CP532_4939 (Uncharacterized protein); CP532_0960 (54S ribosomal protein L31, mitochondrial); CP532_1742 (MFS domain-containing protein); CP532_3336 (MFS domain-containing protein); CP532_6483 (MFS domain-containing protein); CP532_1018 (Uncharacterized protein); CP532_0177 (RNase III domain-containing protein); CP532_5547 (MFS domain-containing protein); CP532_3963 (Uncharacterized protein); CP532_4109 (Uncharacterized protein); CP532_4308 (Uncharacterized protein); CP532_0336 (MFS domain-containing protein); CP532_6847 (MFS domain-containing protein); CP532_6123 (Uncharacterized protein) -> Mixed, incl. Inositol transporters, and ATPase inhibitor activity
CP532_0988 (Uncharacterized protein); CP532_4939 (Uncharacterized protein); CP532_0960 (54S ribosomal protein L31, mitochondrial); CP532_6483 (MFS domain-containing protein); CP532_1018 (Uncharacterized protein); CP532_0177 (RNase III domain-containing protein); CP532_5547 (MFS domain-containing protein); CP532_3963 (Uncharacterized protein); CP532_4109 (Uncharacterized protein); CP532_4308 (Uncharacterized protein); CP532_6123 (Uncharacterized protein) -> Mostly uncharacterized, incl. Aldose 1-epimerase, and ATPase inhibitor activity
CP532_0988 (Uncharacterized protein); CP532_4939 (Uncharacterized protein); CP532_1018 (Uncharacterized protein); CP532_0177 (RNase III domain-containing protein); CP532_4308 (Uncharacterized protein) -> Mixed, incl. ATPase inhibitor activity, and Ribosomal protein L26/L24, KOW domain
CP532_3645 (SPX domain-containing protein); CP532_4802 (RRM domain-containing protein); CP532_3292 (Uncharacterized protein); CP532_3234 (Uncharacterized protein); CP532_5960 (MFS domain-containing protein) -> VTC domain, and Sugar (and other) transporter
CP532_4732 (Glyco_18 domain-containing protein); CP532_4739 (Uncharacterized protein); CP532_4453 (Beta-hexosaminidase); CP532_2862 (LysM domain-containing protein); CP532_0381 (Uncharacterized protein); CP532_0382 (Uncharacterized protein); CP532_0380 (Uncharacterized protein); CP532_4933 (Uncharacterized protein); CP532_4723 (Protoheme IX farnesyltransferase, mitochondrial); CP532_4672 (Uncharacterized protein); CP532_5242 (Uncharacterized protein); CP532_3642 (Uncharacterized protein); CP532_0114 (Uncharacterized protein); CP532_2386 (Uncharacterized protein); CP532_2869 (Uncharacterized protein); CP532_1264 (BZIP domain-containing protein); CP532_4388 (PXA domain-containing protein); CP532_0383 (Uncharacterized protein); CP532_4646 (Uncharacterized protein); CP532_5229 (Uncharacterized protein); CP532_1299 (Putative chitinase); CP532_1176 (Uncharacterized protein); CP532_3485 (HIG1 domain-containing protein); CP532_5191 (Putative chitinase); CP532_3639 (Fido domain-containing protein); CP532_1875 (Hce2 domain-containing protein); CP532_6700 (Putative chitinase); CP532_0007 (Putative chitinase); CP532_1064 (Glyco_18 domain-containing protein); CP532_3594 (Putative chitinase); CP532_1925 (HIG1 domain-containing protein); CP532_4597 (Uncharacterized protein); CP532_5726 (Coiled-coil_56 domain-containing protein); CP532_1581 (Putative chitinase); CP532_4186 (Uncharacterized protein); CP532_1854 (Uncharacterized protein); CP532_1905 (LysM domain-containing protein); CP532_0368 (Uncharacterized protein); CP532_3052 (Uncharacterized protein); CP532_2651 (Uncharacterized protein); CP532_0311 (Uncharacterized protein); CP532_1047 (JmjC domain-containing protein); CP532_0506 (Putative chitinase); CP532_6149 (SURF1-like protein); CP532_6622 (Uncharacterized protein); CP532_1631 (Uncharacterized protein); CP532_5312 (Uncharacterized protein); CP532_5417 (Hce2 domain-containing protein); CP532_0702 (Uncharacterized protein); CP532_5851 (Putative chitinase) -> Mixed, incl. Chitin binding, and Hexosaminidase activity
CP532_4732 (Glyco_18 domain-containing protein); CP532_4739 (Uncharacterized protein); CP532_4453 (Beta-hexosaminidase); CP532_2862 (LysM domain-containing protein); CP532_0381 (Uncharacterized protein); CP532_0382 (Uncharacterized protein); CP532_0380 (Uncharacterized protein); CP532_4723 (Protoheme IX farnesyltransferase, mitochondrial); CP532_5242 (Uncharacterized protein); CP532_3642 (Uncharacterized protein); CP532_0114 (Uncharacterized protein); CP532_2386 (Uncharacterized protein); CP532_2869 (Uncharacterized protein); CP532_1264 (BZIP domain-containing protein); CP532_4388 (PXA domain-containing protein); CP532_0383 (Uncharacterized protein); CP532_4646 (Uncharacterized protein); CP532_5229 (Uncharacterized protein); CP532_1299 (Putative chitinase); CP532_1176 (Uncharacterized protein); CP532_3485 (HIG1 domain-containing protein); CP532_5191 (Putative chitinase); CP532_1875 (Hce2 domain-containing protein); CP532_6700 (Putative chitinase); CP532_0007 (Putative chitinase); CP532_1064 (Glyco_18 domain-containing protein); CP532_3594 (Putative chitinase); CP532_1925 (HIG1 domain-containing protein); CP532_4597 (Uncharacterized protein); CP532_5726 (Coiled-coil_56 domain-containing protein); CP532_1581 (Putative chitinase); CP532_1854 (Uncharacterized protein); CP532_1905 (LysM domain-containing protein); CP532_0368 (Uncharacterized protein); CP532_3052 (Uncharacterized protein); CP532_2651 (Uncharacterized protein); CP532_0311 (Uncharacterized protein); CP532_1047 (JmjC domain-containing protein); CP532_0506 (Putative chitinase); CP532_6149 (SURF1-like protein); CP532_6622 (Uncharacterized protein); CP532_1631 (Uncharacterized protein); CP532_5312 (Uncharacterized protein); CP532_0702 (Uncharacterized protein); CP532_5851 (Putative chitinase) -> Mixed, incl. Chitin binding, and Hexosaminidase activity
